A KEGG organism pathway
Organism: Clarias gariepinus (North African catfish) (Eukaryotes > Animals > Fishes > Siluriformes)
Projected from a reference pathway through KEGG orthologs, so not all of it need apply to this organism.

Reaction sequence 1 (genes listed for only part of it)
1. Heparan sulfate <=> (GlcA)2 (GlcN)1 (GlcNAc)1 (LIdoA)1 (S)4. Heparan sulfate + H2O <=> Heparan sulfate + G13034 (R07811, EC 3.2.1.166, 3.2.1.-). Catalysed by heparanase: hpse (128508028); heparanase 2: hpse2 (128529452).
2. (GlcA)2 (GlcN)1 (GlcNAc)1 (LIdoA)1 (S)4 => (GlcA)2 (GlcN)1 (GlcNAc)1 (LIdoA)1 (S)3. G13034 + H2O <=> G13035 + Sulfate (R07812, EC 3.1.6.13). Catalysed by iduronate 2-sulfatase: ids (128532312).
3. (GlcA)2 (GlcN)1 (GlcNAc)1 (LIdoA)1 (S)3 => (GlcA)2 (GlcN)1 (GlcNAc)1 (S)3. G13035 + H2O <=> G13036 + L-Iduronic acid (R07813, EC 3.2.1.76). Catalysed by L-iduronidase: idua (128508936).
4. (GlcA)2 (GlcN)1 (GlcNAc)1 (S)3 => (GlcA)2 (GlcN)1 (GlcNAc)1 (S)2. G13036 + H2O <=> G13037 + Sulfate (R07814, EC 3.10.1.1). Catalysed by N-sulfoglucosamine sulfohydrolase: sgsh (128519530).
5. (GlcA)2 (GlcN)1 (GlcNAc)1 (S)2 => (GlcA)2 (GlcNAc)2 (S)2. Acetyl-CoA + G13037 <=> CoA + G13038 (R07815, EC 2.3.1.78). Catalysed by heparan-alpha-glucosaminide N-acetyltransferase: hgsnat (128508344), si:dkey-192p21.6 (128528497).
6. (GlcA)2 (GlcNAc)2 (S)2 => (GlcA)2 (GlcNAc)1 (S)2. G13038 + H2O <=> G13039 + N-Acetyl-D-glucosamine (R07816, EC 3.2.1.50). Catalysed by alpha-N-acetylglucosaminidase: naglu (128520678).
7. (GlcA)2 (GlcNAc)1 (S)2 => (GlcA)2 (GlcNAc)1 (S)1. Reaction R07817. No gene is listed for this step.
8. (GlcA)2 (GlcNAc)1 (S)1 => (GlcA)1 (GlcNAc)1 (S)1. G13040 + H2O <=> G09660 + D-Glucuronate (R07818, EC 3.2.1.31). Catalysed by beta-glucuronidase: gusb (128512297).
9. (GlcA)1 (GlcNAc)1 (S)1 => (GlcA)1 (GlcNAc)1. G09660 + H2O <=> G02632 + Sulfate (R07819, EC 3.1.6.14). Catalysed by N-acetylglucosamine-6-sulfatase: gnsa (128534190), gnsb (128545799).

Reaction sequence 2 (genes listed for only part of it)
1. Keratan sulfate => (Gal)2 (GlcNAc)2 (S)3. Reaction R07805. No gene is listed for this step.
2. (Gal)2 (GlcNAc)2 (S)3 => (Gal)2 (GlcNAc)2 (S)2. G01945 + H2O <=> G01977 + Sulfate (R07806, EC 3.1.6.4). Catalysed by N-acetylgalactosamine-6-sulfatase: galns (128519557).
3. (Gal)2 (GlcNAc)2 (S)2 => (Gal)1 (GlcNAc)2 (S)2. G01977 + H2O <=> G13073 + D-Galactose (R07807, EC 3.2.1.23). Catalysed by beta-galactosidase: glb1 (128508579).
4. (Gal)1 (GlcNAc)2 (S)2 => (Gal)1 (GlcNAc)2 (S)1. G13073 + H2O <=> G13074 + Sulfate (R07808, EC 3.1.6.14). Catalysed by N-acetylglucosamine-6-sulfatase: gnsa, gnsb.
5. (Gal)1 (GlcNAc)2 (S)1 => (Gal)1 (GlcNAc)1 (S)1. G13074 + H2O <=> G01391 + N-Acetyl-D-glucosamine (R07809, EC 3.2.1.52). Catalysed by hexosaminidase: hexb (128511903), hexa (128540579).
  Alternative to steps 4-5: (Gal)1 (GlcNAc)2 (S)2 => (Gal)1 (GlcNAc)1 (S)1. G13073 + H2O <=> G01391 + N-Acetyl-D-glucosamine 6-sulfate (R07810, EC 3.2.1.52). Catalysed by hexosaminidase: hexb, hexa.

Reaction sequence 3 (genes listed for only part of it)
1. Dermatan sulfate => (GalNAc)2 (GlcA)1 (LIdoA)1 (S)3. Reaction R07820. No gene is listed for this step.
2. (GalNAc)2 (GlcA)1 (LIdoA)1 (S)3 => (GalNAc)2 (GlcA)1 (LIdoA)1 (S)2. G13041 + H2O <=> G13042 + Sulfate (R07821, EC 3.1.6.13). Catalysed by iduronate 2-sulfatase: ids.
3. (GalNAc)2 (GlcA)1 (LIdoA)1 (S)2 => (GalNAc)2 (GlcA)1 (S)2. G13042 + H2O <=> G12336 + L-Iduronic acid (R07822, EC 3.2.1.76). Catalysed by L-iduronidase: idua.
4. (GalNAc)2 (GlcA)1 (S)2 => (GalNAc)2 (GlcA)1 (S)1. G12336 + H2O <=> G13043 + Sulfate (R07823, EC 3.1.6.12). Catalysed by arylsulfatase B: 128507759.
5. (GalNAc)2 (GlcA)1 (S)1 => DWA-2. G13043 + H2O <=> DWA-2 + N-Acetylgalactosamine (R07824, EC 3.2.1.35). Catalysed by hyaluronoglucosaminidase: hyal2b (128511297), 128513903, hyal1 (128526543), hyal2a (128527024), hyal3 (128529658), 128530500, si:dkey-72l14.3 (128530616), 128544361, 128544971.

Further reactions
  (GalNAc)2 (GlcA)1 (S)2 => DWA-2. G12336 + H2O <=> DWA-2 + N-Acetylgalactosamine 4-sulfate (R07825, EC 3.2.1.35). Catalysed by hyaluronoglucosaminidase: hyal2b, 128513903, hyal1, hyal2a, hyal3, 128530500, si:dkey-72l14.3, 128544361, 128544971.
  Hyaluronic acid => (GlcA)2 (GlcNAc)2. Hyaluronic acid + H2O <=> Hyaluronic acid + G00526 (R10905, EC 3.2.1.35). Catalysed by hyaluronoglucosaminidase: hyal2b, 128513903, hyal1, hyal2a, hyal3, 128530500, si:dkey-72l14.3, 128544361, 128544971.
  (GlcA)2 (GlcNAc)2 => (GlcA)1 (GlcNAc)2. G00526 + H2O <=> G00711 + D-Glucuronate (R10830, EC 3.2.1.31). Catalysed by beta-glucuronidase: gusb.

Name of this pathway: Glycosaminoglycan degradation - Clarias gariepinus (North African catfish)
KEGG pathway cgar00531
Class: Metabolism > Glycan biosynthesis and metabolism

Modules complete in this genome
  Dermatan sulfate degradation (M00076)
  Chondroitin sulfate degradation (M00077)
  Heparan sulfate degradation (M00078)
  Keratan sulfate degradation (M00079)
